A KEGG organism pathway
Organism: Enterobacter bugandensis (Prokaryotes > Bacteria > Enterobacteria > Enterobacter)
Projected from a reference pathway through KEGG orthologs, so not all of it need apply to this organism.

## Reactions
  Benzoyl phosphate => Benzoate. Benzoyl phosphate + H2O <=> Benzoate + Orthophosphate (R01421, EC 3.6.1.7). Catalysed by acylphosphatase: FAI37_21690.
  4-Hydroxyphenylglyoxylate => 4-Hydroxybenzaldehyde. 4-Hydroxyphenylglyoxylate <=> 4-Hydroxybenzaldehyde + CO2 (R02672, EC 4.1.1.7). Catalysed by benzoylformate decarboxylase: FAI37_00845.
  alpha-Oxo-benzeneacetic acid => Benzaldehyde. alpha-Oxo-benzeneacetic acid <=> Benzaldehyde + CO2 (R01764, EC 4.1.1.7). Catalysed by benzoylformate decarboxylase: FAI37_00845.
  Phenol => 4-Hydroxybenzoate. 4-Hydroxybenzoate <=> Phenol + CO2 (R01238, EC 4.1.1.61). Catalysed by vanillate/4-hydroxybenzoate decarboxylase subunit C: FAI37_11425; flavin prenyltransferase: FAI37_11420, FAI37_13480; vanillate/4-hydroxybenzoate decarboxylase subunit D: FAI37_11430.
  Crotonoyl-CoA => (S)-3-Hydroxybutanoyl-CoA. (S)-3-Hydroxybutanoyl-CoA <=> Crotonoyl-CoA + H2O (R03026, EC 4.2.1.17). Catalysed by enoyl-CoA hydratase: FAI37_18920.
  Gallate => 1,2,3-Trihydroxybenzene. Gallate <=> 1,2,3-Trihydroxybenzene + CO2 (R03247, EC 4.1.1.59). Catalysed by gallate decarboxylase subunit C: FAI37_18015.

The pathway described above: Aminobenzoate degradation - Enterobacter bugandensis
KEGG pathway ebg00627
Class: Metabolism > Xenobiotics biodegradation and metabolism
